Disease: Mandibulofacial Dysostosis
Species: Mus musculus
Database: Rat Genome Database disease ontology annotations
Description: A hereditary disorder occurring in two forms: the complete form (Franceschetti's syndrome) is characterized by antimongoloid slant of the palpebral fissures, coloboma of the lower lid, micrognathia and hypoplasia of the zygomatic arches, and microtia. It is transmitted as an autosomal trait. The incomplete form (Treacher Collins syndrome) is characterized by the same anomalies in less pronounced degree. It occurs sporadically, but an autosomal dominant mode of transmission is suspected. (Dorland, 27th ed)
Identifier: DOID:9008003
Synonyms: Franceschetti-Zwahlen-Klein syndrome; Mandibulofacial Dysostoses; TCOF; Treacher Collins-Franceschetti syndrome
Parent terms: is a Crouzon syndrome
Child terms with annotated genes: acromelic frontonasal dysostosis (1); acrofacial dysostosis Cincinnati type (1); mandibulofacial dysostosis with alopecia (1); mandibulofacial dysostosis, Guion-Almeida type (1); postaxial acrofacial dysostosis (1); Diamond-Blackfan anemia 15 with mandibulofacial dysostosis (1); Diamond-Blackfan anemia 14 with mandibulofacial dysostosis (1); Goldenhar syndrome (7); Treacher Collins syndrome (5); Nager acrofacial dysostosis (1); Patterson Stevenson Syndrome (2); Craniofacial Microsomia 2 (1)
Evidence codes: ISO sequence orthology

Genes annotated directly (6):
- Eftud2 (elongation factor Tu GTP binding domain containing 2): ISO PMID:23188108; ISO from ClinVar PMID:25741868
- Ryr1 (ryanodine receptor 1, skeletal muscle): ISO from ClinVar PMID:15731587
- Ep300 (E1A binding protein p300): ISO from ClinVar PMID:25741868
- Tcof1 (treacle ribosome biogenesis factor 1): ISO from CTD PMID:16938878; ISO from ClinVar PMID:25741868
- Polr1d (polymerase (RNA) I polypeptide D): ISO from ClinVar; ISO from CTD PMID:21131976
- Polr1c (polymerase (RNA) I polypeptide C): ISO from CTD PMID:21131976

Further genes annotated to more specific terms (18):
- Chaf1a (chromatin assembly factor 1, subunit A)
- Dhodh (dihydroorotate dehydrogenase)
- Ednra (endothelin receptor type A)
- Foxi3 (forkhead box I3)
- Frk (fyn-related kinase)
- Lmbr1 (limb region 1)
- Pax1 (paired box 1)
- Polr1a (polymerase (RNA) I polypeptide A)
- Polr1b (polymerase (RNA) I polypeptide B)
- Rps28 (ribosomal protein S28)
- Sf3b2 (splicing factor 3b, subunit 2)
- Sf3b4 (splicing factor 3b, subunit 4)
- Shh (sonic hedgehog signaling molecule)
- Tgm1 (transglutaminase 1, K polypeptide)
- Tsr2 (TSR2 20S rRNA accumulation)
- Zic3 (zinc finger protein of the cerebellum 3)
- Zswim6 (zinc finger SWIM-type containing 6)
- Zyg11b (zyg-ll family member B, cell cycle regulator)
